Lipid metabolism > fatty acid biosynthesis > acetyl-CoA carboxylation > polymeric acetyl-CoA carboxylase complex > carboxyltransferase subunit alpha
Petunia axillaris, MapMan bin assignment (PLAZA 5.0)

Identifier: 5.1.3.2.1
Parent bin: Lipid metabolism > fatty acid biosynthesis > acetyl-CoA carboxylation > polymeric acetyl-CoA carboxylase complex

Genes assigned to this bin (2):
- Peaxi162Scf00056g00313
- Peaxi162Scf00141g00125
